A KEGG organism pathway
Organism: Yersinia entomophaga (Prokaryotes > Bacteria > Enterobacteria > Yersinia)
Projected from a reference pathway through KEGG orthologs, so not all of it need apply to this organism.

[Reaction sequence 1]
1. L-Aspartate => 4-Phospho-L-aspartate. ATP + L-Aspartate <=> ADP + 4-Phospho-L-aspartate (R00480, EC 2.7.2.4). Catalysed by aspartate kinase: PL78_11045; bifunctional aspartokinase / homoserine dehydrogenase 1: thrA (PL78_13675); bifunctional aspartokinase / homoserine dehydrogenase 2: metL (PL78_07785).
2. 4-Phospho-L-aspartate => L-Aspartate 4-semialdehyde. L-Aspartate 4-semialdehyde + Orthophosphate + NADP+ <=> 4-Phospho-L-aspartate + NADPH + H+ (R02291, EC 1.2.1.11). Catalysed by aspartate-semialdehyde dehydrogenase: PL78_11815.
3. L-Aspartate 4-semialdehyde => (2S,4S)-4-Hydroxy-2,3,4,5-tetrahydrodipicolinate. L-Aspartate 4-semialdehyde + Pyruvate <=> (2S,4S)-4-Hydroxy-2,3,4,5-tetrahydrodipicolinate + H2O (R10147, EC 4.3.3.7). Catalysed by 4-hydroxy-tetrahydrodipicolinate synthase: PL78_15770.
4. (2S,4S)-4-Hydroxy-2,3,4,5-tetrahydrodipicolinate => 2,3,4,5-Tetrahydrodipicolinate. 2,3,4,5-Tetrahydrodipicolinate + NAD+ + H2O <=> (2S,4S)-4-Hydroxy-2,3,4,5-tetrahydrodipicolinate + NADH + H+ (R04198, EC 1.17.1.8). Catalysed by 4-hydroxy-tetrahydrodipicolinate reductase: PL78_13770. Alternatively: 2,3,4,5-Tetrahydrodipicolinate + NADP+ + H2O <=> (2S,4S)-4-Hydroxy-2,3,4,5-tetrahydrodipicolinate + NADPH + H+ (R04199, EC 1.17.1.8). Catalysed by 4-hydroxy-tetrahydrodipicolinate reductase: PL78_13770.
5. 2,3,4,5-Tetrahydrodipicolinate => N-Succinyl-2-L-amino-6-oxoheptanedioate. Succinyl-CoA + 2,3,4,5-Tetrahydrodipicolinate + H2O <=> CoA + N-Succinyl-2-L-amino-6-oxoheptanedioate (R04365, EC 2.3.1.117). Catalysed by 2,3,4,5-tetrahydropyridine-2,6-dicarboxylate N-succinyltransferase: dapD (PL78_08665).
6. N-Succinyl-2-L-amino-6-oxoheptanedioate <=> N-Succinyl-LL-2,6-diaminoheptanedioate. N-Succinyl-LL-2,6-diaminoheptanedioate + 2-Oxoglutarate <=> N-Succinyl-2-L-amino-6-oxoheptanedioate + L-Glutamate (R04475, EC 2.6.1.17). Catalysed by acetylornithine/N-succinyldiaminopimelate aminotransferase: argD (PL78_11495).
7. N-Succinyl-LL-2,6-diaminoheptanedioate => LL-2,6-Diaminoheptanedioate. N-Succinyl-LL-2,6-diaminoheptanedioate + H2O <=> Succinate + LL-2,6-Diaminoheptanedioate (R02734, EC 3.5.1.18). Catalysed by succinyl-diaminopimelate desuccinylase: PL78_15815.
8. LL-2,6-Diaminoheptanedioate <=> meso-2,6-Diaminoheptanedioate (R02735, EC 5.1.1.7). Catalysed by diaminopimelate epimerase: dapF (PL78_07420).
9. meso-2,6-Diaminoheptanedioate => L-Lysine. meso-2,6-Diaminoheptanedioate <=> L-Lysine + CO2 (R00451, EC 4.1.1.20). Catalysed by diaminopimelate decarboxylase: PL78_08880.

[Further reactions]
meso-2,6-Diaminoheptanedioate => UDP-N-acetylmuramoyl-L-alanyl-gamma-D-glutamyl-meso-2,6-diaminopimelate. ATP + UDP-N-acetylmuramoyl-L-alanyl-D-glutamate + meso-2,6-Diaminoheptanedioate <=> ADP + Orthophosphate + UDP-N-acetylmuramoyl-L-alanyl-gamma-D-glutamyl-meso-2,6-diaminopimelate (R02788, EC 6.3.2.13). Catalysed by UDP-N-acetylmuramoyl-L-alanyl-D-glutamate--2,6-diaminopimelate ligase: murE (PL78_13965).
UDP-N-acetylmuramoyl-L-alanyl-gamma-D-glutamyl-meso-2,6-diaminopimelate => UDP-N-acetylmuramoyl-L-alanyl-D-glutamyl-6-carboxy-L-lysyl-D-alanyl-D-alanine. ATP + UDP-N-acetylmuramoyl-L-alanyl-gamma-D-glutamyl-meso-2,6-diaminopimelate + D-Alanyl-D-alanine <=> ADP + Orthophosphate + UDP-N-acetylmuramoyl-L-alanyl-D-glutamyl-6-carboxy-L-lysyl-D-alanyl-D-alanine (R04617, EC 6.3.2.10). Catalysed by UDP-N-acetylmuramoyl-tripeptide--D-alanyl-D-alanine ligase: murF (PL78_13970).
L-Homoserine <=> L-Aspartate 4-semialdehyde. L-Homoserine + NAD+ <=> L-Aspartate 4-semialdehyde + NADH + H+ (R01773, EC 1.1.1.3). Catalysed by bifunctional aspartokinase / homoserine dehydrogenase 1: thrA; bifunctional aspartokinase / homoserine dehydrogenase 2: metL.
L-Homoserine <=> L-Aspartate 4-semialdehyde. L-Homoserine + NADP+ <=> L-Aspartate 4-semialdehyde + NADPH + H+ (R01775, EC 1.1.1.3). Catalysed by bifunctional aspartokinase / homoserine dehydrogenase 1: thrA; bifunctional aspartokinase / homoserine dehydrogenase 2: metL.

This pathway is Lysine biosynthesis - Yersinia entomophaga.
KEGG pathway yeg00300
Class: Metabolism > Amino acid metabolism

[Modules complete in this genome]
Lysine biosynthesis, succinyl-DAP pathway, aspartate => lysine (M00016)
